A KEGG organism pathway
Organism: Pontivivens ytuae (Prokaryotes > Bacteria > Alphaproteobacteria > Pontivivens)
Derived from the reference map by orthology, which does not show that the pathway is active here.

Reaction sequence 1:
Step 1: UDP-glucose => UDP-glucuronate. UDP-glucose + H2O + 2 NAD+ <=> UDP-glucuronate + 2 NADH + 2 H+ (R00286, EC 1.1.1.22). Catalysed by UDPglucose 6-dehydrogenase: I0K15_09605, I0K15_10175.
Step 2: UDP-glucuronate <=> UDP-D-galacturonate (R01385, EC 5.1.3.6). Catalysed by UDP-glucuronate 4-epimerase: I0K15_10235.

Further reactions:
D-Glucuronolactone <=> D-Glucarate. D-Glucuronolactone + NAD+ + 2 H2O <=> D-Glucarate + NADH + H+ (R02957, EC 1.2.1.3). Catalysed by aldehyde dehydrogenase (NAD+): I0K15_10980.
2,5-Dioxopentanoate <=> 2-Oxoglutarate. 2,5-Dioxopentanoate + NADP+ + H2O <=> 2-Oxoglutarate + NADPH + H+ (R00264, EC 1.2.1.3). Catalysed by aldehyde dehydrogenase (NAD+): I0K15_10980.

The pathway described above: Ascorbate and aldarate metabolism - Pontivivens ytuae
KEGG pathway poz00053
Class: Metabolism > Carbohydrate metabolism

Modules complete in this genome:
UDP-GlcA/GalA biosynthesis, UDP-Glc => UDP-GlcA => UDP-GalA (M00999)
